A KEGG organism pathway
Organism: Citrobacter braakii (Prokaryotes > Bacteria > Enterobacteria > Citrobacter)
Derived from the reference map by orthology, which does not show that the pathway is active here.

[Reactions]
L-Tyrosine <=> 3-(4-Hydroxyphenyl)pyruvate. L-Tyrosine + 2-Oxoglutarate <=> 3-(4-Hydroxyphenyl)pyruvate + L-Glutamate (R00734, EC 2.6.1.1, 2.6.1.57, 2.6.1.9). Catalysed by aspartate aminotransferase: A6J81_08125; histidinol-phosphate aminotransferase: A6J81_00945; aromatic-amino-acid transaminase: A6J81_15330.
Prephenate => 3-(4-Hydroxyphenyl)pyruvate. Prephenate + NAD+ <=> 3-(4-Hydroxyphenyl)pyruvate + CO2 + NADH + H+ (R01728, EC 1.3.1.12). Catalysed by chorismate mutase / prephenate dehydrogenase: tyrA (A6J81_23360).

Name of this pathway: Novobiocin biosynthesis - Citrobacter braakii
KEGG pathway cbra00401
Class: Metabolism > Biosynthesis of other secondary metabolites
